One subsystem of EMBL GEMs Streptomyces griseoplanus NRRL B 3064, a genome-scale metabolic model of Streptomyces griseoplanus NRRL B 3064: 3 reactions and 2 genes.
The model file names no subsystems; reactions are grouped by the subsystem or pathway that their identifiers have in BiGG, VMH, KEGG or MetaCyc, so a group may be only a fragment of its pathway.

1. B-ketoacyl synthetase (octadecanoate), EC 2.3.1.41
   Acetyl-CoA + 23 H+ + 8 Malonyl-CoA + 16 Nicotinamide adenine dinucleotide phosphate - reduced → 8 CO2 + 9 Coenzyme A + 7 H2O + 16 Nicotinamide adenine dinucleotide phosphate + Octadecanoate (n-C18:0)  (cytosol)
   Genes: WP_055587446.1 and WP_079063029.1

2. B-ketoacyl synthetase (n-C18:1)
   Acetyl-CoA + 22 H+ + 8 Malonyl-CoA + 15 Nicotinamide adenine dinucleotide phosphate - reduced → 8 CO2 + 9 Coenzyme A + 7 H2O + 15 Nicotinamide adenine dinucleotide phosphate + Octadecenoate (n-C18:1)  (cytosol)
   Genes: WP_055587446.1 and WP_079063029.1

3. B-ketoacyl synthetase (n-C16:1)
   Acetyl-CoA + 19 H+ + 7 Malonyl-CoA + 13 Nicotinamide adenine dinucleotide phosphate - reduced → 7 CO2 + 8 Coenzyme A + 6 H2O + Hexadecenoate (n-C16:1) + 13 Nicotinamide adenine dinucleotide phosphate  (cytosol)
   Genes: WP_055587446.1 and WP_079063029.1

Subsystem: Fatty acid synthesis